Protein modification > targeting peptide maturation > endomembrane system > signal peptidase (SPP)
Erigeron canadensis, MapMan bin assignment (PLAZA 5.0)

Identifier: 18.11.1.4
Parent bin: Protein modification > targeting peptide maturation > endomembrane system

Genes assigned to this bin (7):
- ECA232G2856
- ECA232G4342
- ECA233G4335
- ECA234G2748
- ECA236G4654
- ECA238G0780
- ECA246G3226
